Adenosylcobalamin biosynthesis in Paracoccus tegillarcae

Class: Cofactor biosynthesis. Proteins placed by automatic annotation (unreviewed entries).

Sub-pathway: cob(II)yrinate a,c-diamide from precorrin-2 (aerobic route)
Step 9 of 10: hydrogenobyrinic acid a,c-diamide synthase (glutamine-hydrolyzing) (EC 6.3.5.9). Genes: cobB (CUV01_00665, A0A2K9EYZ7)
  hydrogenobyrinate + 2 L-glutamine + 2 ATP + 2 H2O = hydrogenobyrinate a,c-diamide + 2 L-glutamate + 2 ADP + 2 phosphate + 2 H(+) [RHEA:12544]

Sub-pathway: adenosylcobalamin from cob(II)yrinate a,c-diamide
Step 2 of 7: corrinoid adenosyltransferase (EC 2.5.1.17). Genes: cobO (CUV01_01880, A0A2K9EDE1)
  2 cob(II)yrinate a,c diamide + reduced [electron-transfer flavoprotein] + 2 ATP = 2 adenosylcob(III)yrinate a,c-diamide + 2 triphosphate + oxidized [electron-transfer flavoprotein] + 3 H(+) [RHEA:11528]
  2 cob(II)alamin + reduced [electron-transfer flavoprotein] + 2 ATP = 2 adenosylcob(III)alamin + 2 triphosphate + oxidized [electron-transfer flavoprotein] + 3 H(+) [RHEA:28671]
Step 2 of 7: corrinoid adenosyltransferase (EC 2.5.1.17). Genes: CUV01_02800 (A0A2K9EGK3)
  2 cob(II)alamin + reduced [electron-transfer flavoprotein] + 2 ATP = 2 adenosylcob(III)alamin + 2 triphosphate + oxidized [electron-transfer flavoprotein] + 3 H(+) [RHEA:28671]
  2 cob(II)yrinate a,c diamide + reduced [electron-transfer flavoprotein] + 2 ATP = 2 adenosylcob(III)yrinate a,c-diamide + 2 triphosphate + oxidized [electron-transfer flavoprotein] + 3 H(+) [RHEA:11528]
Step 5 of 7: adenosylcobinamide-phosphate guanylyltransferase (EC 2.7.7.62); adenosylcobinamide kinase (EC 2.7.1.156). Genes: CUV01_16585 (A0A2K9EIH1)
  adenosylcob(III)inamide phosphate + GTP + H(+) = adenosylcob(III)inamide-GDP + diphosphate [RHEA:22712]
  adenosylcob(III)inamide + ATP = adenosylcob(III)inamide phosphate + ADP + H(+) [RHEA:15769]
  adenosylcob(III)inamide + GTP = adenosylcob(III)inamide phosphate + GDP + H(+) [RHEA:15765]
Step 7 of 7: adenosylcobinamide-GDP ribazoletransferase (EC 2.7.8.26). Genes: cobS (CUV01_16575, A0A2K9F6H6)
  alpha-ribazole 5'-phosphate + adenosylcob(III)inamide-GDP = adenosylcob(III)alamin 5'-phosphate + GMP + H(+) [RHEA:23560]
  alpha-ribazole + adenosylcob(III)inamide-GDP = adenosylcob(III)alamin + GMP + H(+) [RHEA:16049]

Not placed at a step:
Member: threonine-phosphate decarboxylase (EC 4.1.1.81). Genes: CUV01_11380 (A0A2K9EKI2)
  O-phospho-L-threonine + H(+) = (R)-1-aminopropan-2-yl phosphate + CO2 [RHEA:11492]
Other members. Genes: CUV01_00700 (A0A2K9EFK8), cobD (CUV01_01685, A0A2K9EG30), CUV01_00685 (A0A2K9EJC6), cobJ (CUV01_00690, A0A2K9EKL0), cobI (CUV01_00695, A0A2K9EN41), CUV01_00680 (A0A2K9ESD5), cobQ (CUV01_11375, A0A2K9EST9), cobM (CUV01_00670, A0A2K9EVN4)
